RNA processing > RNA 3'-end processing > snRNA maturation > DSP snRNA processing complex > component DSP3/SIEL
Erigeron canadensis, MapMan bin assignment (PLAZA 5.0)

Identifier: 16.3.2.1.3
Parent bin: RNA processing > RNA 3'-end processing > snRNA maturation > DSP snRNA processing complex

Genes assigned to this bin (1):
- ECA248G2923
